Proline biosynthesis in Rhodothermaceae bacterium RA

Genome GCA_001518995.2 (Other_Bacteria); 3 of 4 orthologous groups present.

- ProB, Glutamate 5-kinase (COG0263; EC 2.7.2.11): AWN76_016630 (ARA94618.1, 368 aa)
  L-glutamate + ATP = L-glutamyl 5-phosphate + ADP
- ProA, Gamma-glutamyl phosphate reductase (COG0014; EC 1.2.1.41): AWN76_016625 (ARA94617.1, 428 aa)
  L-glutamate 5-semialdehyde + phosphate + NADP(+) = L-glutamyl 5-phosphate + NADPH + H(+)
- ProC, Pyrroline-5-carboxylate reductase (COG0345; EC 1.5.1.2): AWN76_004630 (ARA92525.1, 273 aa)
  (1) L-proline + NAD(+) = (S)-1-pyrroline-5-carboxylate + NADH + 2 H(+). (2) L-proline + NADP(+) = (S)-1-pyrroline-5-carboxylate + NADPH + 2 H(+)
Not found in this genome: OCDMu (COG2423)
